A KEGG organism pathway
Organism: Marinomonas sp. MWYL1 (Prokaryotes > Bacteria > other Gammaproteobacteria > Marinomonas)
Projected from a reference pathway through KEGG orthologs, so not all of it need apply to this organism.

Reaction sequence 1:
1. Pyruvate + Thiamin diphosphate => 2-(alpha-Hydroxyethyl)thiamine diphosphate. Pyruvate + Thiamin diphosphate <=> 2-(alpha-Hydroxyethyl)thiamine diphosphate + CO2 (R00014, EC 1.2.4.1). Catalysed by pyruvate dehydrogenase E1 component: Mmwyl1_2307.
2. 2-(alpha-Hydroxyethyl)thiamine diphosphate + Enzyme N6-(lipoyl)lysine <=> [Dihydrolipoyllysine-residue acetyltransferase] S-acetyldihydrolipoyllysine + Thiamin diphosphate (R03270, EC 1.2.4.1). Catalysed by pyruvate dehydrogenase E1 component: Mmwyl1_2307.
3. [Dihydrolipoyllysine-residue acetyltransferase] S-acetyldihydrolipoyllysine <=> Acetyl-CoA + Enzyme N6-(dihydrolipoyl)lysine. Acetyl-CoA + Enzyme N6-(dihydrolipoyl)lysine <=> CoA + [Dihydrolipoyllysine-residue acetyltransferase] S-acetyldihydrolipoyllysine (R02569, EC 2.3.1.12). Catalysed by pyruvate dehydrogenase E2 component (dihydrolipoyllysine-residue acetyltransferase): Mmwyl1_2306.
- Alternative to steps 1-3: Pyruvate => Acetyl-CoA. Pyruvate + CoA + NAD+ <=> Acetyl-CoA + CO2 + NADH + H+ (R00209, EC 1.2.1.104). Catalysed by pyruvate dehydrogenase E1 component: Mmwyl1_2307; dihydrolipoyl dehydrogenase: Mmwyl1_0058, Mmwyl1_2798; pyruvate dehydrogenase E2 component (dihydrolipoyllysine-residue acetyltransferase): Mmwyl1_2306.
4. Enzyme N6-(dihydrolipoyl)lysine <=> Enzyme N6-(lipoyl)lysine. Enzyme N6-(dihydrolipoyl)lysine + NAD+ <=> Enzyme N6-(lipoyl)lysine + NADH + H+ (R07618, EC 1.8.1.4). Catalysed by dihydrolipoyl dehydrogenase: Mmwyl1_0058, Mmwyl1_2798.

Reaction sequence 2:
1. Acetyl-CoA <=> Acetyl phosphate. Acetyl-CoA + Orthophosphate <=> CoA + Acetyl phosphate (R00230, EC 2.3.1.8). Catalysed by phosphate acetyltransferase: Mmwyl1_2310.
2. Acetyl phosphate <=> Acetate. ATP + Acetate <=> ADP + Acetyl phosphate (R00315, EC 2.7.2.1). Catalysed by acetate kinase: Mmwyl1_2309.

Reaction sequence 3 (genes listed for only part of it):
1. Phosphoenolpyruvate => Oxaloacetate. Orthophosphate + Oxaloacetate <=> H2O + Phosphoenolpyruvate + CO2 (R00345, EC 4.1.1.31). Catalysed by phosphoenolpyruvate carboxylase: Mmwyl1_1255.
2. Oxaloacetate <=> (S)-Malate. Reaction R00343. No gene is listed for this step.
3. (S)-Malate <=> Pyruvate + CO2. (S)-Malate + NADP+ <=> Pyruvate + CO2 + NADPH + H+ (R00216, EC 1.1.1.40). Catalysed by malate dehydrogenase (oxaloacetate-decarboxylating)(NADP+): Mmwyl1_4123.
4. Pyruvate <=> Phosphoenolpyruvate. Reaction R00206. No gene is listed for this step.

Further reactions:
- Pyruvate <=> Phosphoenolpyruvate. ATP + Pyruvate + H2O <=> AMP + Phosphoenolpyruvate + Orthophosphate (R00199, EC 2.7.9.2). Catalysed by pyruvate, water dikinase: Mmwyl1_1405.
- Phosphoenolpyruvate => Pyruvate. ATP + Pyruvate <=> ADP + Phosphoenolpyruvate (R00200, EC 2.7.1.40). Catalysed by pyruvate kinase: Mmwyl1_1078.
- Acetate <=> Acetyl adenylate. ATP + Acetate <=> Diphosphate + Acetyl adenylate (R00316, EC 6.2.1.1). Catalysed by acetyl-CoA synthetase: Mmwyl1_3006.
- Acetyl adenylate <=> Acetyl-CoA. Acetyl adenylate + CoA <=> AMP + Acetyl-CoA (R00236, EC 6.2.1.1). Catalysed by acetyl-CoA synthetase: Mmwyl1_3006.
- Acetyl-CoA => Acetoacetyl-CoA. 2 Acetyl-CoA <=> CoA + Acetoacetyl-CoA (R00238, EC 2.3.1.9). Catalysed by acetyl-CoA C-acetyltransferase: Mmwyl1_3053, Mmwyl1_4182.
- Acetyl-CoA => (S)-Malate. (S)-Malate + CoA <=> Acetyl-CoA + H2O + Glyoxylate (R00472, EC 2.3.3.9). Catalysed by malate synthase: Mmwyl1_1179.
- Pyruvate => Oxaloacetate. ATP + Pyruvate + HCO3- <=> ADP + Orthophosphate + Oxaloacetate (R00344, EC 6.4.1.1). Catalysed by pyruvate carboxylase subunit A: Mmwyl1_3926; pyruvate carboxylase subunit B: Mmwyl1_3925.
- Oxaloacetate => Pyruvate. Oxaloacetate <=> Pyruvate + CO2 (R00217, EC 4.1.1.112). Catalysed by oxaloacetate decarboxylase: Mmwyl1_2926.
- Acetyl-CoA => Malonyl-CoA. ATP + Acetyl-CoA + HCO3- <=> ADP + Orthophosphate + Malonyl-CoA (R00742, EC 6.4.1.2). Catalysed by acetyl-CoA carboxylase, biotin carboxylase subunit: Mmwyl1_2982; acetyl-CoA carboxylase carboxyl transferase subunit alpha: Mmwyl1_1288; acetyl-CoA carboxylase carboxyl transferase subunit beta: Mmwyl1_2044; acetyl-CoA carboxylase biotin carboxyl carrier protein: Mmwyl1_2981.
- Acetyl-CoA <=> Acetate. Acetyl-CoA + Propanoate <=> Acetate + Propanoyl-CoA (R00928, EC 2.8.3.1). Catalysed by propionate CoA-transferase: Mmwyl1_3022.
- Acetyl-CoA => alpha-Isopropylmalate. alpha-Isopropylmalate + CoA <=> Acetyl-CoA + 3-Methyl-2-oxobutanoic acid + H2O (R01213, EC 2.3.3.13). Catalysed by 2-isopropylmalate synthase: Mmwyl1_0400, Mmwyl1_2024.
- Pyruvate <=> (R)-Lactate. (R)-Lactate + Quinone <=> Pyruvate + Hydroquinone (R11591, EC 1.1.5.12). Catalysed by D-lactate dehydrogenase (quinone): Mmwyl1_2752.
- (R)-Lactate => Pyruvate. (R)-Lactate + 2 Ferricytochrome c <=> Pyruvate + 2 Ferrocytochrome c + 2 H+ (R00197, EC 1.1.2.4). Catalysed by D-lactate dehydrogenase (cytochrome): Mmwyl1_0144.
- (R)-Lactate => Pyruvate. (R)-Lactate + Acceptor <=> Pyruvate + Reduced acceptor (R00297, EC 1.1.99.6). Catalysed by D-lactate dehydrogenase: Mmwyl1_0072.
- (R)-Lactate <=> Pyruvate. (R)-Lactate + NAD+ <=> Pyruvate + NADH + H+ (R00704, EC 1.1.1.28). Catalysed by D-lactate dehydrogenase (quinone): Mmwyl1_2752; D-lactate dehydrogenase: Mmwyl1_3029.
- Oxaloacetate <=> Phosphoenolpyruvate. ATP + Oxaloacetate <=> ADP + Phosphoenolpyruvate + CO2 (R00341, EC 4.1.1.49). Catalysed by phosphoenolpyruvate carboxykinase (ATP): Mmwyl1_3504.
- Phosphoenolpyruvate => Pyruvate. Nucleoside triphosphate + Pyruvate <=> NDP + Phosphoenolpyruvate (R02320, EC 2.7.1.40). Catalysed by pyruvate kinase: Mmwyl1_1078.
- Oxaloacetate => Pyruvate. Oxaloacetate + 2 Sodium cation <=> Pyruvate + CO2 + 2 Sodium cation (R12212, EC 7.2.4.2). Catalysed by oxaloacetate decarboxylase (Na+ extruding) subunit alpha: Mmwyl1_3623; oxaloacetate decarboxylase (Na+ extruding) subunit gamma: Mmwyl1_3624; carboxybiotin decarboxylase: Mmwyl1_3622.
- (S)-Malate <=> Fumarate. (S)-Malate <=> Fumarate + H2O (R01082, EC 4.2.1.2). Catalysed by fumarate hydratase, class I: Mmwyl1_2334; fumarate hydratase, class II: Mmwyl1_3686.
- (S)-Malate <=> Oxaloacetate. (S)-Malate + FAD <=> Oxaloacetate + FADH2 (R01257, EC 1.1.5.4). Catalysed by malate dehydrogenase (quinone): Mmwyl1_3994.
- Ethanol <=> Acetaldehyde. Ethanol + NADP+ <=> Acetaldehyde + NADPH + H+ (R00746, EC 1.1.1.2). Catalysed by alcohol dehydrogenase (NADP+): Mmwyl1_4474.
- Acetaldehyde <=> Acetyl-CoA. Acetaldehyde + CoA + NAD+ <=> Acetyl-CoA + NADH + H+ (R00228, EC 1.2.1.10). Catalysed by acetaldehyde/propanal dehydrogenase: Mmwyl1_3802.
- Acetaldehyde <=> Acetate. Acetaldehyde + NAD+ + H2O <=> Acetate + NADH + H+ (R00710, EC 1.2.1.3). Catalysed by aldehyde dehydrogenase (NAD+): Mmwyl1_3077, Mmwyl1_4166.
- Acetaldehyde <=> Acetate. Acetaldehyde + NADP+ + H2O <=> Acetate + NADPH + H+ (R00711, EC 1.2.1.-). Catalysed by aldehyde dehydrogenase: Mmwyl1_3281.
- Ethanol <=> Acetaldehyde. Ethanol + NAD+ <=> Acetaldehyde + NADH + H+ (R00754, EC 1.1.1.1). Catalysed by S-(hydroxymethyl)glutathione dehydrogenase / alcohol dehydrogenase: Mmwyl1_3680; alcohol dehydrogenase, propanol-preferring: Mmwyl1_0234, Mmwyl1_0237, Mmwyl1_1967.
- (R)-S-Lactoylglutathione => (R)-Lactate. (R)-S-Lactoylglutathione + H2O <=> Glutathione + (R)-Lactate (R01736, EC 3.1.2.6). Catalysed by hydroxyacylglutathione hydrolase: Mmwyl1_1702.
- (R)-Lactaldehyde <=> Methylglyoxal. (R)-Lactaldehyde + NAD+ <=> Methylglyoxal + NADH + H+ (R02527, EC 1.1.1.79). Catalysed by glyoxylate/hydroxypyruvate reductase: Mmwyl1_3064, Mmwyl1_3293.
- (R)-S-Lactoylglutathione <=> Methylglyoxal. (R)-S-Lactoylglutathione <=> Glutathione + Methylglyoxal (R02530, EC 4.4.1.5). Catalysed by lactoylglutathione lyase: Mmwyl1_2545.

Other genes on the map:
- Mmwyl1_3713: FMN-dependent alpha-hydroxy acid dehydrogenase [K29125; EC 1.1.5.15]
- Mmwyl1_3708: D-isomer specific 2-hydroxyacid dehydrogenase NAD-binding [K00090; EC 1.1.1.79, 1.1.1.81, 1.1.1.215]

Name of this pathway: Pyruvate metabolism - Marinomonas sp. MWYL1
KEGG pathway mmw00620
Class: Metabolism > Carbohydrate metabolism

Modules complete in this genome:
- Phosphate acetyltransferase-acetate kinase pathway, acetyl-CoA => acetate (M00579)
- Pyruvate oxidation, pyruvate => acetyl-CoA (M00307)
